L-phenylalanine degradation in Rhodopseudomonas pseudopalustris

Class: Amino-acid degradation. Proteins placed by automatic annotation (unreviewed entries).

Sub-pathway: acetoacetate and fumarate from L-phenylalanine
Step 4 of 6: homogentisate 1,2-dioxygenase (EC 1.13.11.5). Genes: hmgA (SAMN05444123_10213, A0A1H8NBC0)
  homogentisate + O2 = 4-maleylacetoacetate + H(+) [RHEA:15449]

Not placed at a step:
Other members. Genes: SAMN05444123_10215 (A0A1H8NB72)
